Fe-Mo cofactor biosynthesis in Nitrospirillum iridis

Class: Cofactor biosynthesis. Proteins placed by automatic annotation (unreviewed entries).

Other members. Genes: FHS74_005086 (A0A7X0B2J1), FHS74_005059 (A0A7X0B4E0), FHS74_005085 (A0A7X0B4W6)
